# Nucleotide metabolism > purines > catabolism > urate oxidase (UOX)

Organism: Cenchrus purpureus
Source: MapMan bin assignment (PLAZA 5.0)

Genes assigned to this bin (2):
- GWHGAORA030818
- GWHGAORA045545

Identifier: 6.1.5.5
Parent bin: Nucleotide metabolism > purines > catabolism
